Tricarboxylic acid cycle in Micromonospora pisi

Class: Carbohydrate metabolism. Proteins placed by automatic annotation (unreviewed entries).

Sub-pathway: (S)-malate from fumarate
Step 1 of 1: fumarate hydratase (EC 4.2.1.2). Genes: fumC (BDK92_3261, A0A495JK17)
  (S)-malate = fumarate + H2O [RHEA:12460]

Sub-pathway: isocitrate from oxaloacetate
Step 1 of 2: citrate synthase (unknown stereospecificity) (EC 2.3.3.16); citrate (Si)-synthase (EC 2.3.3.1). Genes: BDK92_6926 (A0A495JVD8)
  oxaloacetate + acetyl-CoA + H2O = citrate + CoA + H(+) [RHEA:16845]
Step 2 of 2: aconitate hydratase (EC 4.2.1.3). Genes: BDK92_1220 (A0A495JEJ3)
  citrate = D-threo-isocitrate [RHEA:10336]

Sub-pathway: succinyl-CoA from 2-oxoglutarate (dehydrogenase route)
Step 1 of 1: dihydrolipoyllysine-residue succinyltransferase (EC 2.3.1.61); oxoglutarate dehydrogenase (succinyl-transferring) (EC 1.2.4.2). Genes: BDK92_2522 (A0A495JIK1)
  N(6)-[(R)-dihydrolipoyl]-L-lysyl-[protein] + succinyl-CoA = N(6)-[(R)-S(8)-succinyldihydrolipoyl]-L-lysyl-[protein] + CoA [RHEA:15213]
  N(6)-[(R)-lipoyl]-L-lysyl-[protein] + 2-oxoglutarate + H(+) = N(6)-[(R)-S(8)-succinyldihydrolipoyl]-L-lysyl-[protein] + CO2 [RHEA:12188]

Sub-pathway: succinate from succinyl-CoA (ligase route)
Step 1 of 1: succinate--CoA ligase (ADP-forming) (EC 6.2.1.5); succinate--CoA ligase (GDP-forming) (EC 6.2.1.4). Genes: sucD (BDK92_0317, A0A495JAQ2), sucC (BDK92_0316, A0A495JB16), sucD (BDK92_4564, A0A495JMF2), sucC (BDK92_4563, A0A495JNI4)
  succinate + ATP + CoA = succinyl-CoA + ADP + phosphate [RHEA:17661]
  GTP + succinate + CoA = succinyl-CoA + GDP + phosphate [RHEA:22120]

Not placed at a step:
Other members. Genes: BDK92_4217 (A0A495JMR1)
